Organism: Saccharomyces cerevisiae

Inferred computationally, by protein orthology, from the curated human pathway; names of forms and residue numbers follow that pathway's proteins.

Steps in order:

1. DLCL is acylated to MLCL by LCLAT1 (ER)
Equation: acyl-CoA [cytosol] + DLCL [endoplasmic reticulum membrane] -> CoA-SH [cytosol] + MLCL [endoplasmic reticulum membrane]
Enzyme or catalyst: CST26(1-414) [endoplasmic reticulum membrane], obsolete O-acyltransferase activity (EC 2.3.1)
Where:
  DLCL = 2,2'-dilysocardiolipin(2-)
  CoA-SH = coenzyme A(4-)
  MLCL = 2-monolysocardiolipin
Evidence (PubMed): 19075029
Leads to: step 7

2. MLCL and PE are converted to CL and 1-acyl LPE by TAZ (IM) (Reversible)
Equation: MLCL + PE -> CL + 1-acyl LPE
Location: mitochondrial inner membrane
Enzyme or catalyst: TAZ1(1-262), obsolete O-acyltransferase activity (EC 2.3.1)
Where:
  PE = phosphatidylethanolamine zwitterion
  CL = cardiolipin
  1-acyl LPE = 1-acyl-sn-glycero-3-phosphoethanolamine
Evidence (PubMed): 19416660, 17082194, 14551214
Leads to: step 4, step 5

3. MLCL and PC are converted to CL and 1-acyl LPC by TAZ (IM) (Reversible)
Equation: MLCL + PC -> CL + 1-acyl LPC
Location: mitochondrial inner membrane
Enzyme or catalyst: TAZ1(1-262), obsolete O-acyltransferase activity (EC 2.3.1)
Where:
  PC = 1,2-diacyl-sn-glycero-3-phosphocholine
  1-acyl LPC = 1-O-acyl-sn-glycero-3-phosphocholine(1+)
Evidence (PubMed): 19416660, 17082194, 14551214
Leads to: step 4, step 5

4. CL and 1-acyl LPE are converted to MLCL and PE by TAZ (IM) (Reversible)
Equation: CL + 1-acyl LPE -> MLCL + PE
Location: mitochondrial inner membrane
Enzyme or catalyst: TAZ1(1-262), 1-acylglycerol-3-phosphate O-acyltransferase activity (EC 2.3.1.51)
Evidence (PubMed): 19416660, 17082194, 14551214
Follows, from another pathway: PG and CDP-DAG are converted to CL by CRLS1
Leads to: step 6

5. CL and 1-acyl LPC are converted to MLCL and PC by TAZ (IM) (Reversible)
Equation: CL + 1-acyl LPC -> MLCL + PC
Location: mitochondrial inner membrane
Enzyme or catalyst: TAZ1(1-262), 1-acylglycerophosphocholine O-acyltransferase activity (EC 2.3.1.23)
Evidence (PubMed): 19416660, 17082194, 14551214
Follows, from another pathway: PG and CDP-DAG are converted to CL by CRLS1
Leads to: step 6

6. MLCL is hydrolyzed to DLCL by PLA2G4A (IM)
Equation: MLCL [mitochondrial inner membrane] + H2O [mitochondrial matrix] -> DLCL [mitochondrial inner membrane] + LCFA(-) [mitochondrial inner membrane]
Enzyme or catalyst: PLA2G4A:Ca2+ [mitochondrial inner membrane], A2-type glycerophospholipase activity (EC 3.1.1.4)
Where:
  LCFA(-) = long-chain fatty acid anion
  PLA2G4A:Ca2+ = complex of 2 Ca2+, Homologues of PLA2G4A
  Homologues of PLA2G4A = any of PLB1(1-749), SPO1(1-749), PLB2(1-749), PLB3(1-749)
Evidence (PubMed): 9487141, 8083230

7. MLCL is acylated to CL by LCLAT1 (ER)
Equation: acyl-CoA [cytosol] + MLCL [endoplasmic reticulum membrane] -> CoA-SH [cytosol] + CL [endoplasmic reticulum membrane]
Enzyme or catalyst: CST26(1-414) [endoplasmic reticulum membrane], obsolete O-acyltransferase activity (EC 2.3.1)
Evidence (PubMed): 15152008, 19075029

Participating genes (6): CST26, PLB1, PLB2, PLB3, SPO1, TAZ1

Pathway: Acyl chain remodeling of CL
Reactome R-SCE-1482798; GO: cardiolipin acyl-chain remodeling (GO:0035965)

Part of: Glycerophospholipid biosynthesis

Evidence (PubMed): 15152008, 19416660, 9487141, 19737925, 19075029, 19741254, 14551214